# RNA processing > RNA homeostasis > mRNA deadenylation-dependent decay > exoribonuclease (SOV)

Organism: Oryza sativa Japonica Group
Source: MapMan bin assignment (MapMan store resource 541)

Genes assigned to this bin (1):
- LOC4330762 (DIS3-like exonuclease 2)

Identifier: 16.4.3.7
Parent bin: RNA processing > RNA homeostasis > mRNA deadenylation-dependent decay
